Organism: Jannaschia faecimaris. Proteins placed by automatic annotation (unreviewed entries).

Member: 3-deoxy-8-phosphooctulonate synthase (EC 2.5.1.55). Genes: kdsA (SAMN05444004_101148, A0A1H3J0J5)
  D-arabinose 5-phosphate + phosphoenolpyruvate + H2O = 3-deoxy-alpha-D-manno-2-octulosonate-8-phosphate + phosphate [RHEA:14053]

Pathway: lipopolysaccharide biosynthesis (bacterial outer membrane biogenesis) in Jannaschia faecimaris.
